superpathway of plastoquinol biosynthesis

Organism: Marchantia polymorpha
Source: MpolymorphaCyc enzyme list, placed on PMN pathways by enzyme name (computationally predicted pathway/genome database)

Reaction steps:
[4-hydroxyphenylpyruvate biosynthesis]
1. L-tyrosine + 2-oxoglutarate <=> 3-(4-hydroxyphenyl)pyruvate + L-glutamate (EC 2.6.1.1, 2.6.1.57, 2.6.1.5, 2.6.1.27; TYROSINE-AMINOTRANSFERASE-RXN)
   enzyme: tyrosine aminotransferase, encoded by Mapoly0192s0009
[nonaprenyl diphosphate biosynthesis I]
2. geranyl diphosphate + 7 3-methylbut-3-en-1-yl diphosphate => all-trans-nonaprenyl diphosphate + 7 diphosphate (EC 2.5.1.84; TRANS-OCTAPRENYLTRANSTRANSFERASE-RXN)
   enzyme: solanesyl diphosphate synthase, encoded by Mapoly0058s0036
[plastoquinol-9 biosynthesis I]
3. 3-(4-hydroxyphenyl)pyruvate + dioxygen => CO2 + homogentisate (EC 1.13.11.27; 4-HYDROXYPHENYLPYRUVATE-DIOXYGENASE-RXN)
   enzyme: 4-hydroxyphenylpyruvate dioxygenase, encoded by Mapoly0126s0038
4. all-trans-nonaprenyl diphosphate + homogentisate + H+ => 2-methyl-6-all-trans-nonaprenyl-1,4-benzoquinol + CO2 + diphosphate (EC 2.5.1.117; RXN-2761)
   enzyme: homogentisate solanyltransferase, encoded by Mapoly0082s0041, Mapoly0082s0042, Mapoly0057s0035
5. S-adenosyl-L-methionine + 2-methyl-6-all-trans-nonaprenyl-1,4-benzoquinol => plastoquinol-9 + S-adenosyl-L-homocysteine + H+ (EC 2.1.1.295; RXN-2762)
   enzyme: 2-methyl-6-solanyl-1,4-benzoquinone methyltransferase, encoded by Mapoly0003s0058

Genes (7): Mapoly0192s0009, Mapoly0058s0036, Mapoly0126s0038, Mapoly0082s0041, Mapoly0082s0042, Mapoly0057s0035, Mapoly0003s0058

Identifier: PWY-5864
Synonyms: superpathway of plastoquinone biosynthesis
Pathway class: Plastoquinol Biosynthesis
Sub-pathways: 4-hydroxyphenylpyruvate biosynthesis; nonaprenyl diphosphate biosynthesis I; plastoquinol-9 biosynthesis I
Linked pathways: L-tyrosine -> L-tyrosine Biosynthesis; geranyl diphosphate -> geranyl diphosphate biosynthesis; (2E,6E)-farnesyl diphosphate -> trans, trans-farnesyl diphosphate biosynthesis; chorismate -> chorismate biosynthesis I
Evidence in the reference record: computational

Summary (from the reference record of this pathway):
Plastoquinone, like ubiquinone, is a benzoquinone electron carrier. Plastoquinone is a member of the photosynthetic electron transport chain and is also a cofactor involved in the desaturation of phytoene in the synthesis of carotenoid, a photosynthetic pigment. It is found in higher plants, cyanobacteria and red, brown and green algae. Plastoquinone was isolated originally in in 1946 from alfalfa, but wasn't identified at the time. It was rediscovered in 1959 and its structure described in the same year (see [PMID 7022156]). The committed step in plastoquinone biosynthesis is condensation of homogentisate (providing the aromatic head) and solanesyl pyrophosphate (providing the hydrophobic prenyl tail). An analogous reaction is found in the pathway for vitamin E biosynthesis. There is some indication that the pathway for plastoquinone biosynthesis in cyanobacteria may be different than that of plants. Inactivation of the cyanobacterial 4-hydroxyphenylpyruvate dioxygenase, which catalyzes the conversion of p-hydroxyphenylpyruvate to homogentisate, while abolishing tocopherol biosynthesis, had no effect on the synthesis of plastoquinone [PMID 12123828]. This finding suggests that plastoquinone may be synthesized in cyanobacteria by a different pathway. However, such an alternative pathway has not been described.
